Inorganic Ion Transport and Metabolism in Desnuesiella massiliensis mt10
Subsystem of EMBL GEMs Desnuesiella massiliensis mt10, a genome-scale metabolic model of Desnuesiella massiliensis mt10. It holds 27 reactions and 13 genes.
The model file names no subsystems; reactions are grouped by the subsystem or pathway that their identifiers have in BiGG, VMH, KEGG or MetaCyc, so a group may be only a fragment of its pathway.

1. Calcium (Ca+2) transport out via proton antiport (periplasm)
   Calcium [cytosol] + H+ [periplasm] => H+ [cytosol] + Calcium [periplasm]
   Genes: WP_055666848.1

2. Chloride transport out via proton antiport (2:1) (periplasm)
   H+ [cytosol] + 2 Chloride [periplasm] => 2 Chloride [cytosol] + H+ [periplasm]

3. Cuprous Oxidase (Cu+1), EC 1.16.3
   4 Cu+ + 4 H+ + O2 => 4 Cu2+ + 2 H2O  (periplasm)
   Genes: WP_055669127.1

4. Copper transport in via permease (no H+)
   Cu2+ [periplasm] => Cu2+ [cytosol]
   Genes: WP_055670044.1

5. Enterochelin Esterase, EC 3.1.1
   Enterochelin + 3 H2O => 3 2,3-dihydroxybenzoylserine + 3 H+  (cytosol)

6. Magnesium (Mg+2) ABC transporter (ubtake, periplasm), EC 3.6.3.2
   ATP [cytosol] + H2O [cytosol] + Magnesium [periplasm] => ADP [cytosol] + H+ [cytosol] + Magnesium [cytosol] + Phosphate [cytosol]
   Genes: WP_055665669.1 or WP_055667453.1 or WP_074042369.1

7. Ammonia reversible transport (periplasm)
   Ammonium [periplasm] <=> Ammonium [cytosol]
   Genes: none (spontaneous)

8. Nitrite transport in via proton symport, reversible (periplasm)
   H+ [periplasm] + Nitrite [periplasm] <=> H+ [cytosol] + Nitrite [cytosol]
   Genes: WP_055666267.1

9. O2 transport via diffusion (periplasm)
   O2 [periplasm] <=> O2 [cytosol]
   Genes: none (spontaneous)

10. Salmochelin S4 Fe III transport via ABC system periplasm
   ATP [cytosol] + H2O [cytosol] + Salmochelin-S4-Fe-III [periplasm] => ADP [cytosol] + H+ [cytosol] + Phosphate [cytosol] + Salmochelin-S4-Fe-III [cytosol]

11. Salmochelin S4 Fe III reduction Fe III unloading
   Reduced riboflavin + 2 Salmochelin-S4-Fe-III => 2 Fe2+ + 2 H+ + Riboflavin + 2 Salmochelin-S4  (cytosol)

12. Iron (Fe+2) transport out via proton antiport (periplasm)
   Fe2+ [cytosol] + H+ [periplasm] => H+ [cytosol] + Fe2+ [periplasm]
   Genes: WP_055666801.1

13. Iron (II) transport via ABC system (periplasm)
   ATP [cytosol] + H2O [cytosol] + Fe2+ [periplasm] => ADP [cytosol] + Fe2+ [cytosol] + H+ [cytosol] + Phosphate [cytosol]
   Genes: WP_055668046.1 or WP_055669131.1

14. Iron (+2) transport in via permease (no H+)
   Fe2+ [periplasm] => Fe2+ [cytosol]
   Genes: WP_055670044.1

15. Ferroxidase, EC 1.16.3.1
   4 Fe2+ + 4 H+ + O2 => 4 Fe3+ + 2 H2O  (periplasm)
   Genes: WP_055669127.1

16. Salmochelin S4 transport secretion periplasm
   H+ [periplasm] + Salmochelin-S4 [periplasm] => H+ [cytosol] + Salmochelin-S4 [extracellular space]

17. Sulfate transport via ABC system (periplasm), EC 3.6.3.25
   ATP [cytosol] + H2O [cytosol] + Sulfate [periplasm] => ADP [cytosol] + H+ [cytosol] + Phosphate [cytosol] + Sulfate [cytosol]

18. Cadmium (Cd+2) transport out via proton antiport (periplasm)
   Cadmium [cytosol] + H+ [periplasm] => H+ [cytosol] + Cadmium [periplasm]
   Genes: WP_055666801.1

19. Cadmium (+2) transport in via permease (no H+)
   Cadmium [periplasm] => Cadmium [cytosol]
   Genes: WP_055670044.1

20. Cobalt (Co+2) transport out via proton antiport (periplasm)
   Co2+ [cytosol] + H+ [periplasm] => H+ [cytosol] + Co2+ [periplasm]
   Genes: WP_055666801.1

21. Cobalt transport in via permease (no H+)
   Co2+ [periplasm] => Co2+ [cytosol]
   Genes: WP_055670044.1

22. Manganese (Mn+2) transport out via proton antiport (periplasm)
   Mn2+ [cytosol] + H+ [periplasm] => H+ [cytosol] + Mn2+ [periplasm]
   Genes: WP_055666801.1

23. Manganese transport in via permease (no H+)
   Mn2+ [periplasm] => Mn2+ [cytosol]
   Genes: WP_055670044.1

24. Nickle (Ni+2) transport out via proton antiport (periplasm)
   Nickel [cytosol] + H+ [periplasm] => H+ [cytosol] + Nickel [periplasm]
   Genes: WP_055666801.1

25. Nickel transport via ABC system (uptake, periplasm), EC 3.6.3.24
   ATP [cytosol] + H2O [cytosol] + Nickel [periplasm] => ADP [cytosol] + H+ [cytosol] + Nickel [cytosol] + Phosphate [cytosol]
   Genes: WP_074042369.1 or (WP_055668979.1 and WP_055668980.1 and WP_055668981.1)

26. Zinc (Zn+2) transport out via proton antiport (periplasm)
   Zinc [cytosol] + H+ [periplasm] => H+ [cytosol] + Zinc [periplasm]
   Genes: WP_055666801.1

27. Zinc transport in via permease (no H+)
   Zinc [periplasm] => Zinc [cytosol]
   Genes: WP_055670044.1

Genes: WP_055666848.1, WP_055666801.1, WP_055670044.1, WP_055669127.1, WP_055668046.1, WP_055669131.1, WP_055665669.1, WP_055667453.1, WP_074042369.1, WP_055668979.1, WP_055668980.1, WP_055668981.1, WP_055666267.1